Organism: Amycolatopsis australiensis. Proteins placed by automatic annotation (unreviewed entries).

Other members. Genes: SAMN04489730_7724 (A0A1K1T2G1)

Pathway: protein lipoylation via exogenous pathway (protein modification) in Amycolatopsis australiensis.
